A KEGG organism pathway
Organism: Sorghum bicolor (sorghum) (Eukaryotes > Plants > Monocots > Grass family)
Genes are placed on KEGG's reference pathway by orthology. The organism may not use every step.

Genes
  8075365: probable chromatin-remodeling complex ATPase chain [K11654; EC 5.6.2.-]
  8062546: DNA polymerase epsilon subunit 3 [K02326; EC 2.7.7.7]
  8062219: histone-binding protein MSI1 homolog [K10752]
  8067288: histone-binding protein MSI1 homolog [K10752]
  8069776: WD-40 repeat-containing protein MSI4 [K10752]
  8061465: CHD3-type chromatin-remodeling factor PICKLE [K11643; EC 5.6.2.-]
  8065411: CHD3-type chromatin-remodeling factor PICKLE isoform X1 [K11643; EC 5.6.2.-]
  8065038: probable histone deacetylase 19 [K06067; EC 3.5.1.98]
  8073075: histone deacetylase 6 [K06067; EC 3.5.1.98]
  8075265: histone deacetylase 9 isoform X2 [K06067; EC 3.5.1.98]
  8078655: histone deacetylase 19 [K06067; EC 3.5.1.98]
  8082952: probable histone deacetylase 19 isoform X1 [K06067; EC 3.5.1.98]
  8066511: ATP-dependent helicase BRM isoform X3 [K11647; EC 5.6.2.-]
  8068206: chromatin structure-remodeling complex protein BSH [K11648]
  8058721: SWI/SNF complex subunit SWI3A [K11649]
  8063359: SWI/SNF complex subunit SWI3D isoform X2 [K11649]
  8065962: SWI/SNF complex subunit SWI3D [K11649]
  8079740: SWI/SNF complex subunit SWI3C isoform X1 [K11649]
  8079896: SWI/SNF complex subunit SWI3C isoform X1 [K11649]
  8082888: SWI/SNF complex subunit SWI3B [K11649]
  8072202: SWI/SNF complex component SNF12 homolog [K11650]
  8078015: actin-related protein 4 [K11340]
  8061433: uncharacterized protein LOC8061433 [K22184]
  8074166: uncharacterized protein LOC8074166 [K22184]
  8077500: uncharacterized protein LOC8077500 [K22184]
  8082649: DNA helicase INO80 [K11665; EC 5.6.2.-]
  8086465: chromatin-remodeling complex subunit ies6 [K11667]
  8068148: uncharacterized protein LOC8068148 [K11671]
  110434951: ubiquitin carboxyl-terminal hydrolase 2-like [K05610; EC 3.4.19.12]
  8057798: ubiquitin carboxyl-terminal hydrolase 2 [K05610; EC 3.4.19.12]
  8085256: ubiquitin carboxyl-terminal hydrolase 2 [K05610; EC 3.4.19.12]
  8057503: ruvB-like protein 1 [K04499; EC 5.6.2.4]
  8085442: ruvB-like protein 1 [K04499; EC 5.6.2.4]
  8058357: ruvB-like 2 [K11338; EC 5.6.2.3]
  8073310: actin-related protein 5 [K11672]
  8067782: actin-related protein 9 isoform X1 [K11673]
  8073897: protein PHOTOPERIOD-INDEPENDENT EARLY FLOWERING 1 isoform X1 [K11661; EC 5.6.2.-]
  8082922: SWR1-complex protein 4 isoform X2 [K11324]
  110430776: transcription initiation factor TFIID subunit 14b-like [K11341]
  8064331: SWR1 complex subunit 2 isoform X1 [K11664]
  110431421: probable histone H2A variant 3 [K11251]
  110435875: probable histone H2A variant 1 [K11251]
  8055640: probable histone H2AXb [K11251]
  8059849: probable histone H2A variant 1 [K11251]
  8059983: probable histone H2AXa [K11251]
  8060863: probable histone H2A.5 [K11251]
  8062086: histone H2A [K11251]
  8064629: probable histone H2AXb [K11251]
  8068690: probable histone H2A.5 [K11251]
  8070617: probable histone H2A variant 1 [K11251]
  8071983: probable histone H2A variant 3 [K11251]
  8072554: probable histone H2A.4 [K11251]
  8075027: probable histone H2A.5 [K11251]
  8076805: probable histone H2A variant 1 [K11251]
  8081715: probable histone H2A.1 [K11251]
  8081716: probable histone H2A.2 [K11251]
  8084912: histone H2A [K11251]
  8084913: histone H2A [K11251]
  8071478: actin-related protein 6 [K11662]
  8055503: SWR1 complex subunit 6 [K11663]
  8055505: SWR1 complex subunit 6 [K11663]
  8072210: transcription-associated protein 1 [K08874]
  110434696: protein MRG1 isoform X1 [K11339]
  8062061: uncharacterized protein LOC8062061 [K11322]
  8073157: chromatin modification-related protein MEAF6 [K11344]

Name of this pathway: ATP-dependent chromatin remodeling - Sorghum bicolor (sorghum)
KEGG pathway sbi03082
Class: Genetic Information Processing > Chromosome
